# Cell cycle organisation > mitosis and meiosis > meiotic recombination > DNA strand exchange > HOP2-MND1 presynaptic filament stabilization complex > component MND1

Organism: Triticum aestivum
Source: MapMan bin assignment (PLAZA 5.0)

Genes assigned to this bin (3):
- LOC123120990 (meiotic nuclear division protein 1 homolog)
- LOC123103417 (meiotic nuclear division protein 1 homolog)
- LOC123111616 (meiotic nuclear division protein 1 homolog)

Identifier: 13.3.5.4.5.1
Parent bin: Cell cycle organisation > mitosis and meiosis > meiotic recombination > DNA strand exchange > HOP2-MND1 presynaptic filament stabilization complex
